Organism: Polynucleobacter meluiroseus. Proteins placed by automatic annotation (unreviewed entries).

Sub-pathway: thiamine diphosphate from thiamine phosphate
Step 1 of 1: thiamine-phosphate kinase (EC 2.7.4.16). Genes: thiL (SAMN06295945_1380, A0A240E0P8)
  thiamine phosphate + ATP = thiamine diphosphate + ADP [RHEA:15913]

Not placed at a step:
Member: phosphomethylpyrimidine synthase (EC 4.1.99.17). Genes: thiC (SAMN06295945_0969, A0A240E2A5)
  5-amino-1-(5-phospho-beta-D-ribosyl)imidazole + S-adenosyl-L-methionine = 4-amino-2-methyl-5-(phosphooxymethyl)pyrimidine + CO + 5'-deoxyadenosine + formate + L-methionine + 3 H(+) [RHEA:24840]
Member: thiazole synthase (EC 2.8.1.10). Genes: thiG (SAMN06295945_0972, A0A240E150)
  [ThiS sulfur-carrier protein]-C-terminal-Gly-aminoethanethioate + 2-iminoacetate + 1-deoxy-D-xylulose 5-phosphate = [ThiS sulfur-carrier protein]-C-terminal Gly-Gly + 2-[(2R,5Z)-2-carboxy-4-methylthiazol-5(2H)-ylidene]ethyl phosphate + 2 H2O + H(+) [RHEA:26297]
Other members. Genes: SAMN06295945_0974 (A0A240E2D3)

Pathway: thiamine diphosphate biosynthesis (cofactor biosynthesis) in Polynucleobacter meluiroseus.
